L-arginine biosynthesis in Formicincola oecophyllae

Class: Amino-acid biosynthesis. Proteins placed by automatic annotation (unreviewed entries).

Sub-pathway: N(2)-acetyl-L-ornithine from L-glutamate
Step 1 of 4: amino-acid N-acetyltransferase (EC 2.3.1.1); glutamate N-acetyltransferase (EC 2.3.1.35). Genes: argJ (E3E12_05745, A0A4Y6U8S4)
  L-glutamate + acetyl-CoA = N-acetyl-L-glutamate + CoA + H(+) [RHEA:24292]
  N(2)-acetyl-L-ornithine + L-glutamate = N-acetyl-L-glutamate + L-ornithine [RHEA:15349]
Step 2 of 4: acetylglutamate kinase (EC 2.7.2.8). Genes: argB (E3E12_06520, A0A4Y6U9K9)
  N-acetyl-L-glutamate + ATP = N-acetyl-L-glutamyl 5-phosphate + ADP [RHEA:14629]
Step 3 of 4: N-acetyl-gamma-glutamyl-phosphate reductase (EC 1.2.1.38). Genes: argC (E3E12_04785, A0A4Y6U9C7)
  N-acetyl-L-glutamate 5-semialdehyde + phosphate + NADP(+) = N-acetyl-L-glutamyl 5-phosphate + NADPH + H(+) [RHEA:21588]
Step 4 of 4: acetylornithine transaminase (EC 2.6.1.11). Genes: argD (E3E12_03555, A0A4Y6UAL4)
  N(2)-acetyl-L-ornithine + 2-oxoglutarate = N-acetyl-L-glutamate 5-semialdehyde + L-glutamate [RHEA:18049]

Sub-pathway: carbamoyl phosphate from bicarbonate
Step 1 of 1: carbamoyl-phosphate synthase (glutamine-hydrolyzing) (EC 6.3.5.5). Genes: carA (E3E12_01640, A0A4Y6U6W2)
  hydrogencarbonate + L-glutamine + 2 ATP + H2O = carbamoyl phosphate + L-glutamate + 2 ADP + phosphate + 2 H(+) [RHEA:18633]
  L-glutamine + H2O = L-glutamate + NH4(+) [RHEA:15889]
Step 1 of 1: carbamoyl-phosphate synthase (glutamine-hydrolyzing) (EC 6.3.5.5); carbamoyl-phosphate synthase (ammonia) (EC 6.3.4.16). Genes: carB (E3E12_01645, A0A4Y6U6W1)
  hydrogencarbonate + L-glutamine + 2 ATP + H2O = carbamoyl phosphate + L-glutamate + 2 ADP + phosphate + 2 H(+) [RHEA:18633]
  hydrogencarbonate + NH4(+) + 2 ATP = carbamoyl phosphate + 2 ADP + phosphate + 2 H(+) [RHEA:18029]

Sub-pathway: L-arginine from L-ornithine and carbamoyl phosphate
Step 2 of 3: argininosuccinate synthase (EC 6.3.4.5). Genes: argG (E3E12_01410, A0A4Y6UCI5)
  L-citrulline + L-aspartate + ATP = 2-(N(omega)-L-arginino)succinate + AMP + diphosphate + H(+) [RHEA:10932]
Step 3 of 3: argininosuccinate lyase (EC 4.3.2.1). Genes: argH (E3E12_00455, A0A4Y6U9U7)
  2-(N(omega)-L-arginino)succinate = fumarate + L-arginine [RHEA:24020]
